Pentose phosphate pathway in Anaerostipes hadrus ERR1022423
Subsystem of AGORA2 Anaerostipes hadrus ERR1022423, a genome-scale metabolic model of Anaerostipes hadrus ERR1022423, version 2.01. It holds 15 reactions and 26 genes.

1. Deoxyribokinase, EC 2.7.1.15
   ATP + 2-deoxy-D-ribose => 2-deoxy-D-ribose 5-phosphate(2-) + ADP + H+  (cytosol)
   Genes: ERR1022423.contigs.RAST.CDS.2451 or ERR1022423.contigs.RAST.CDS.1399
   Rhea 30874; KEGG R02750; MetaNetX MNXR97781

2. 2-Deoxy-D-ribose-5-phosphate acetaldehyde-lyase, EC 4.1.2.4
   2-deoxy-D-ribose 5-phosphate(2-) <=> Acetaldehyde + Glyceraldehyde 3-phosphate  (cytosol)
   Genes: ERR1022423.contigs.RAST.CDS.2757 or ERR1022423.contigs.RAST.CDS.1121 or ERR1022423.contigs.RAST.CDS.798
   MetaNetX MNXR50871

3. Transaldolase, EC 2.2.1.2
   Glyceraldehyde 3-phosphate + Sedoheptulose 7-phosphate <=> D-Erythrose 4-phosphate + D-Fructose 6-phosphate  (cytosol)
   Genes: ERR1022423.contigs.RAST.CDS.1042 or ERR1022423.contigs.RAST.CDS.2145
   KEGG R01827; MetaNetX MNXR104715

4. Sedoheptulose 1,7-bisphosphate D-glyceraldehyde-3-phosphate-lyase, EC 4.1.2.13
   Sedoheptulose 1,7-bisphosphate <=> Dihydroxyacetone phosphate + D-Erythrose 4-phosphate  (cytosol)
   Genes: ERR1022423.contigs.RAST.CDS.103 or ERR1022423.contigs.RAST.CDS.411 or ERR1022423.contigs.RAST.CDS.338 or ERR1022423.contigs.RAST.CDS.1405 or ERR1022423.contigs.RAST.CDS.410
   MetaNetX MNXR2186

5. Transketolase, EC 2.2.1.1
   D-Erythrose 4-phosphate + D-xylulose 5-phosphate(2-) <=> D-Fructose 6-phosphate + Glyceraldehyde 3-phosphate  (cytosol)
   Genes: ERR1022423.contigs.RAST.CDS.1040 or ERR1022423.contigs.RAST.CDS.1041
   KEGG R01830; MetaNetX MNXR104869

6. Transketolase, EC 2.2.1.1
   alpha-D-Ribose 5-phosphate + D-xylulose 5-phosphate(2-) <=> Glyceraldehyde 3-phosphate + Sedoheptulose 7-phosphate  (cytosol)
   Genes: ERR1022423.contigs.RAST.CDS.1040 or ERR1022423.contigs.RAST.CDS.1041
   MetaNetX MNXR104868

7. ATPSedoheptulose 7-phosphate 1-phosphotransferase, EC 2.7.1.11
   ATP + Sedoheptulose 7-phosphate => ADP + H+ + Sedoheptulose 1,7-bisphosphate  (cytosol)
   Genes: ERR1022423.contigs.RAST.CDS.852 or ERR1022423.contigs.RAST.CDS.848
   MetaNetX MNXR4174

8. 2-Deoxy-D-Ribose 1-Phosphate 1, 5-Phosphomutase Ec:5.4.2.7
   2-Deoxy-D-ribose 1-phosphate <=> 2-deoxy-D-ribose 5-phosphate(2-)  (cytosol)
   Genes: ERR1022423.contigs.RAST.CDS.514
   MetaNetX MNXR4396

9. 6-Phosphogluconolactonase, EC 3.1.1.31
   6-phospho-D-glucono-1,5-lactone + H2O => 6-Phospho-D-gluconate + H+  (cytosol)
   Genes: ERR1022423.contigs.RAST.CDS.387
   Rhea 12559; KEGG R02035; MetaNetX MNXR102539

10. Phosphopentomutase, EC 5.4.2.-, 5.4.2.2, 5.4.2.7
   alpha-D-Ribose 1-phosphate <=> alpha-D-Ribose 5-phosphate  (cytosol)
   Genes: ERR1022423.contigs.RAST.CDS.514
   MetaNetX MNXR103115

11. Phosphoribosylpyrophosphate Synthetase, EC 2.7.6.1
   ATP + alpha-D-Ribose 5-phosphate <=> AMP + H+ + 5-Phospho-alpha-D-ribose 1-diphosphate  (cytosol)
   Genes: ERR1022423.contigs.RAST.CDS.651
   MetaNetX MNXR103215

12. Ribose-5-Phosphate Isomerase, EC 5.3.1.6
   alpha-D-Ribose 5-phosphate <=> D-ribulose 5-phosphate(2-)  (cytosol)
   Genes: ERR1022423.contigs.RAST.CDS.2383 or ERR1022423.contigs.RAST.CDS.2467
   MetaNetX MNXR104084

13. Ribulose 5-Phosphate 3-Epimerase, EC 5.1.3.1
   D-ribulose 5-phosphate(2-) <=> D-xylulose 5-phosphate(2-)  (cytosol)
   Genes: ERR1022423.contigs.RAST.CDS.673 or ERR1022423.contigs.RAST.CDS.1970 or ERR1022423.contigs.RAST.CDS.145
   KEGG R01529; MetaNetX MNXR104083

14. Ribokinase, EC 2.7.1.15
   ATP + D-ribose => ADP + H+ + alpha-D-Ribose 5-phosphate  (cytosol)
   Genes: ERR1022423.contigs.RAST.CDS.1399 or ERR1022423.contigs.RAST.CDS.2451
   MetaNetX MNXR103431

15. Xylulokinase, EC 2.7.1.17
   ATP + D-xylulose => ADP + H+ + D-xylulose 5-phosphate(2-)  (cytosol)
   Genes: ERR1022423.contigs.RAST.CDS.976 or ERR1022423.contigs.RAST.CDS.1367
   KEGG R01639; MetaNetX MNXR105255

Genes: ERR1022423.contigs.RAST.CDS.2451, ERR1022423.contigs.RAST.CDS.1399, ERR1022423.contigs.RAST.CDS.2757, ERR1022423.contigs.RAST.CDS.1121, ERR1022423.contigs.RAST.CDS.798, ERR1022423.contigs.RAST.CDS.103, ERR1022423.contigs.RAST.CDS.411, ERR1022423.contigs.RAST.CDS.338, ERR1022423.contigs.RAST.CDS.1405, ERR1022423.contigs.RAST.CDS.410, ERR1022423.contigs.RAST.CDS.852, ERR1022423.contigs.RAST.CDS.848, ERR1022423.contigs.RAST.CDS.387, ERR1022423.contigs.RAST.CDS.514, ERR1022423.contigs.RAST.CDS.651, ERR1022423.contigs.RAST.CDS.673, ERR1022423.contigs.RAST.CDS.1970, ERR1022423.contigs.RAST.CDS.145, ERR1022423.contigs.RAST.CDS.2383, ERR1022423.contigs.RAST.CDS.2467, ERR1022423.contigs.RAST.CDS.1042, ERR1022423.contigs.RAST.CDS.2145, ERR1022423.contigs.RAST.CDS.1040, ERR1022423.contigs.RAST.CDS.1041, ERR1022423.contigs.RAST.CDS.976, ERR1022423.contigs.RAST.CDS.1367